Lipid metabolism > fatty acid biosynthesis > acetyl-CoA generation > plastidial pyruvate dehydrogenase complex > E1 pyruvate dehydrogenase subcomplex
Fragaria vesca, MapMan bin assignment (PLAZA 5.0)

Identifier: 5.1.2.2.1
Parent bin: Lipid metabolism > fatty acid biosynthesis > acetyl-CoA generation > plastidial pyruvate dehydrogenase complex
Child terms with annotated genes: Lipid metabolism > fatty acid biosynthesis > acetyl-CoA generation > plastidial pyruvate dehydrogenase complex > E1 pyruvate dehydrogenase subcomplex > subunit alpha (1); Lipid metabolism > fatty acid biosynthesis > acetyl-CoA generation > plastidial pyruvate dehydrogenase complex > E1 pyruvate dehydrogenase subcomplex > subunit beta (1)

Lipid metabolism > fatty acid biosynthesis > acetyl-CoA generation > plastidial pyruvate dehydrogenase complex > E1 pyruvate dehydrogenase subcomplex > subunit alpha (1):
FvH4_7g17660

Lipid metabolism > fatty acid biosynthesis > acetyl-CoA generation > plastidial pyruvate dehydrogenase complex > E1 pyruvate dehydrogenase subcomplex > subunit beta (1):
FvH4_3g05390
